Pathway: Selenocompound metabolism - Paenibacillus lycopersici
KEGG pathway plyc00450
Organism: Paenibacillus lycopersici (Prokaryotes > Bacteria > Bacilli > Paenibacillus)
Derived from the reference map by orthology, which does not show that the pathway is active here.
Class: Metabolism > Metabolism of other amino acids

Reactions:
  L-Selenocysteine => L-Alanine + Hydrogen selenide. L-Selenocysteine + Reduced acceptor <=> Hydrogen selenide + L-Alanine + Acceptor (R03599, EC 4.4.1.16). Catalysed by cysteine desulfurase / selenocysteine lyase: GXP70_09185.
  Hydrogen selenide => Selenophosphoric acid. ATP + Hydrogen selenide + H2O <=> AMP + Selenophosphoric acid + Orthophosphate (R03595, EC 2.7.9.3). Catalysed by selenide, water dikinase: selD (GXP70_16460).
  L-Seryl-tRNA(Sec) + Selenophosphoric acid => L-Selenocysteinyl-tRNA(Sec). L-Seryl-tRNA(Sec) + Selenophosphoric acid <=> L-Selenocysteinyl-tRNA(Sec) + Orthophosphate (R08219, EC 2.9.1.1). Catalysed by L-seryl-tRNA(Ser) seleniumtransferase: GXP70_05710.
  Selenate => Adenylyl selenate. ATP + Selenate <=> Diphosphate + Adenylyl selenate (R04929, EC 2.7.7.4). Catalysed by sulfate adenylyltransferase: sat (GXP70_27510).
  L-Selenocysteine => L-Selenocystathionine. O-Phosphorylhomoserine + L-Selenocysteine <=> L-Selenocystathionine + Orthophosphate (R04944, EC 2.5.1.48). Catalysed by cystathionine gamma-synthase: GXP70_08965.
  L-Selenocystathionine => Selenohomocysteine. L-Selenocystathionine + H2O <=> Selenohomocysteine + Ammonia + Pyruvate (R04941, EC 4.4.1.13). Catalysed by cysteine-S-conjugate beta-lyase: GXP70_08970.
  Selenohomocysteine => L-Selenomethionine. Selenohomocysteine + 5-Methyltetrahydropteroyltri-L-glutamate <=> L-Selenomethionine + Tetrahydropteroyltri-L-glutamate (R09365, EC 2.1.1.13, 2.1.1.14). Catalysed by 5-methyltetrahydrofolate--homocysteine methyltransferase: metH (GXP70_17990); 5-methyltetrahydropteroyltriglutamate--homocysteine methyltransferase: metE (GXP70_00395); methionine synthase / methylenetetrahydrofolate reductase (NADH): GXP70_18855.
  L-Selenomethionine => Selenomethionyl-tRNA(Met). ATP + L-Selenomethionine + tRNA(Met) <=> AMP + Diphosphate + Selenomethionyl-tRNA(Met) (R04773, EC 6.1.1.10). Catalysed by methionyl-tRNA synthetase: metG (GXP70_11055), GXP70_13100.
  L-Selenocysteine => L-Selenocystathionine. O-Succinyl-L-homoserine + L-Selenocysteine <=> L-Selenocystathionine + Succinate (R04946, EC 2.5.1.48). Catalysed by cystathionine gamma-synthase: GXP70_08965.
  Selenite => Hydrogen selenide. Hydrogen selenide + 3 NADP+ + 3 H2O <=> Selenite + 3 NADPH + 5 H+ (R03596, EC 1.8.1.9). Catalysed by thioredoxin reductase (NADPH): trxB (GXP70_02205), trxB (GXP70_04180), GXP70_22160, GXP70_29140.
  Methylselenic acid => Methaneselenol. 2 NADPH + 2 H+ + Methylselenic acid <=> 2 NADP+ + 2 H2O + Methaneselenol (R09372, EC 1.8.1.9). Catalysed by thioredoxin reductase (NADPH): trxB, GXP70_22160, GXP70_29140.
